# Protein modification > protein folding > FKBP-type chaperone activities > peptidyl-prolyl cis-trans isomerase *(FKBP18)

Organism: Solanum tuberosum
Source: MapMan bin assignment (Mercator4 v7, UniTato)

Genes assigned to this bin (1):
- Soltu.DM.04G037880

Identifier: 18.14.2.11
Parent bin: Protein modification > protein folding > FKBP-type chaperone activities
